AMP biosynthesis via salvage pathway in Pedobacter chitinilyticus

Class: Purine metabolism. Proteins placed by automatic annotation (unreviewed entries).

Sub-pathway: AMP from ADP
Step 1 of 1: adenylate kinase (EC 2.7.4.3). Genes: adk (DPV69_09650, A0A3S3R7G6)
  AMP + ATP = 2 ADP [RHEA:12973]

Sub-pathway: AMP from adenine
Step 1 of 1: adenine phosphoribosyltransferase (EC 2.4.2.7). Genes: apt (DPV69_08725, A0A443YWT8)
  AMP + diphosphate = 5-phospho-alpha-D-ribose 1-diphosphate + adenine [RHEA:16609]
